L-tryptophan degradation via kynurenine pathway in Deminuibacter soli

Class: Amino-acid degradation. Proteins placed by automatic annotation (unreviewed entries).

Sub-pathway: L-kynurenine from L-tryptophan
Step 1 of 2: tryptophan 2,3-dioxygenase (EC 1.13.11.11). Genes: kynA (DXN05_06360, A0A3E1NRM9)
  L-tryptophan + O2 = N-formyl-L-kynurenine [RHEA:24536]
